Organism: Enterococcus cecorum DSM 20682 = ATCC 43198. Proteins placed by automatic annotation (unreviewed entries).

Sub-pathway: L-cysteine from L-serine
Step 1 of 2: serine O-acetyltransferase (EC 2.3.1.30). Genes: OMO_01852 (S1QXN2)
  L-serine + acetyl-CoA = O-acetyl-L-serine + CoA [RHEA:24560]
Step 2 of 2: cysteine synthase (EC 2.5.1.47). Genes: OMO_00506 (S1RJL5)
  O-acetyl-L-serine + hydrogen sulfide = L-cysteine + acetate [RHEA:14829]

Pathway: L-cysteine biosynthesis (amino-acid biosynthesis) in Enterococcus cecorum DSM 20682 = ATCC 43198.
